Pathway: Glyoxylate and dicarboxylate metabolism - Deinococcus soli (ex Cha et al. 2016)
KEGG pathway dch00630
Organism: Deinococcus soli (ex Cha et al. 2016) (Prokaryotes > Bacteria > Deinococcota > Deinococcus)
Genes are placed on KEGG's reference pathway by orthology. The organism may not use every step.
Class: Metabolism > Carbohydrate metabolism

Photorespiration (module M00532, partly present):
1) D-Ribulose 1,5-bisphosphate => 2-Phosphoglycolate + 3-Phospho-D-glycerate. Reaction R03140. No gene is listed for this step.
2) 2-Phosphoglycolate => Glycolate. Reaction R01334. No gene is listed for this step.
3) Glycolate + Oxygen <=> Glyoxylate + Hydrogen peroxide (R00475, EC 1.1.3.15). Catalysed by glycolate dehydrogenase FAD-linked subunit: SY84_00155; glycolate dehydrogenase iron-sulfur subunit: SY84_00150.
4) Hydrogen peroxide => Oxygen. 2 Hydrogen peroxide <=> Oxygen + 2 H2O (R00009, EC 1.11.1.6). Catalysed by catalase: SY84_12205.
5) From the product of step 3: Glyoxylate + L-Glutamate => 2-Oxoglutarate + Glycine. Glycine + 2-Oxoglutarate <=> Glyoxylate + L-Glutamate (R00372, EC 2.6.1.44). Catalysed by alanine-glyoxylate transaminase / serine-glyoxylate transaminase / serine-pyruvate transaminase: SY84_00960.
  Alternative to step 5: Glyoxylate => Glycine. L-Alanine + Glyoxylate <=> Pyruvate + Glycine (R00369, EC 2.6.1.44). Catalysed by alanine-glyoxylate transaminase / serine-glyoxylate transaminase / serine-pyruvate transaminase: SY84_00960.
6) Glycine => L-Serine. 5,10-Methylenetetrahydrofolate + Glycine + H2O <=> Tetrahydrofolate + L-Serine (R00945, EC 2.1.2.1). Catalysed by glycine hydroxymethyltransferase: glyA (SY84_06915).
7) L-Serine + Glyoxylate <=> Hydroxypyruvate + Glycine (R00588, EC 2.6.1.45). Catalysed by alanine-glyoxylate transaminase / serine-glyoxylate transaminase / serine-pyruvate transaminase: SY84_00960.
8) Hydroxypyruvate => D-Glycerate. Reaction R01388 or R01392. No gene is listed for this step.
9) D-Glycerate => 3-Phospho-D-glycerate. Reaction R01514. No gene is listed for this step.
10) From the product of step 7: Glycine => Ammonia. Glycine + Tetrahydrofolate + NAD+ <=> 5,10-Methylenetetrahydrofolate + Ammonia + CO2 + NADH + H+ (R01221, EC 1.4.1.27). Catalysed by glycine cleavage system P protein (glycine dehydrogenase): SY84_12805; dihydrolipoyl dehydrogenase: SY84_07945, SY84_08120; glycine cleavage system T protein (aminomethyltransferase): SY84_12815; glycine cleavage system H protein: SY84_12810.

Glyoxylate cycle (module M00012, partly present):
1) Acetyl-CoA + Oxaloacetate <=> Citrate. Citrate + CoA <=> Acetyl-CoA + H2O + Oxaloacetate (R00351, EC 2.3.3.1, 2.3.3.5). Catalysed by citrate synthase: SY84_12415, SY84_09410.
2) Citrate <=> cis-Aconitate. Citrate <=> cis-Aconitate + H2O (R01325, EC 4.2.1.3). Catalysed by aconitate hydratase: SY84_13965.
3) cis-Aconitate <=> Isocitrate. Isocitrate <=> cis-Aconitate + H2O (R01900, EC 4.2.1.3). Catalysed by aconitate hydratase: SY84_13965.
4) Isocitrate => Glyoxylate. Isocitrate <=> Succinate + Glyoxylate (R00479, EC 4.1.3.1). Catalysed by isocitrate/methylisocitrate lyase: SY84_15515.
5) Acetyl-CoA + Glyoxylate => (S)-Malate. L-Malyl-CoA <=> Acetyl-CoA + Glyoxylate (R00473). No gene is listed for this reaction. Then: L-Malyl-CoA + H2O <=> (S)-Malate + CoA (R10612, EC 3.1.2.30). Catalysed by (3S)-malyl-CoA thioesterase: SY84_10370.
6) (S)-Malate <=> Oxaloacetate. (S)-Malate + NAD+ <=> Oxaloacetate + NADH + H+ (R00342, EC 1.1.1.37). Catalysed by malate dehydrogenase: SY84_11860.

Propanoyl-CoA metabolism, propanoyl-CoA => succinyl-CoA (module M00741, partly present):
1) Propanoyl-CoA => (S)-Methylmalonyl-CoA. Reaction R01859. No gene is listed for this step.
2) (S)-Methylmalonyl-CoA => (R)-Methylmalonyl-CoA. (R)-Methylmalonyl-CoA <=> (S)-Methylmalonyl-CoA (R02765, EC 5.1.99.1). Catalysed by methylmalonyl-CoA/ethylmalonyl-CoA epimerase: SY84_00305.
3) (R)-Methylmalonyl-CoA <=> Succinyl-CoA (R00833, EC 5.4.99.2). Catalysed by methylmalonyl-CoA mutase: SY84_13800; methylmalonyl-CoA mutase, N-terminal domain: SY84_15075; methylmalonyl-CoA mutase, C-terminal domain: SY84_12540.

Further reactions:
  Acetyl-CoA => Acetoacetyl-CoA. 2 Acetyl-CoA <=> CoA + Acetoacetyl-CoA (R00238, EC 2.3.1.9). Catalysed by acetyl-CoA C-acetyltransferase: SY84_13135, SY84_14845, SY84_02265.
  (2S)-Ethylmalonyl-CoA <=> (2R)-Ethylmalonyl-CoA (R09979, EC 5.1.99.1). Catalysed by methylmalonyl-CoA/ethylmalonyl-CoA epimerase: SY84_00305.
  Formate <=> CO2. Formate + NAD+ <=> H+ + CO2 + NADH (R00519, EC 1.17.1.9). Catalysed by formate dehydrogenase major subunit: SY84_01175.
  Glycolate => Glyoxylate. Glycolate + Acceptor <=> Glyoxylate + Reduced acceptor (R00476, EC 1.1.99.14). Catalysed by glycolate dehydrogenase FAD-linked subunit: SY84_00155; glycolate dehydrogenase iron-sulfur subunit: SY84_00150.
  L-Glutamate => L-Glutamine. ATP + L-Glutamate + Ammonia <=> ADP + Orthophosphate + L-Glutamine (R00253, EC 6.3.1.2). Catalysed by glutamine synthetase: SY84_14330, SY84_14335.
  D-Glycerate => 2-Phospho-D-glycerate. D-Glycerate + ATP <=> 2-Phospho-D-glycerate + ADP (R08572, EC 2.7.1.165). Catalysed by glycerate 2-kinase: SY84_02890.
  Acetate => Acetyl-CoA. ATP + Acetate + CoA <=> AMP + Diphosphate + Acetyl-CoA (R00235, EC 6.2.1.1). Catalysed by acetyl-CoA synthetase: SY84_06005, SY84_06115, SY84_08235.
  N-Formylderivatives => Formate. 10-Formyltetrahydrofolate + H2O <=> Formate + Tetrahydrofolate (R00944, EC 3.5.1.10). Catalysed by formyltetrahydrofolate deformylase: SY84_14800.
  N-Formylderivatives => Formate. L-Formylkynurenine + H2O <=> Formate + L-Kynurenine (R01959, EC 3.5.1.9). Catalysed by arylformamidase: SY84_14075.

Compounds on the reference map, across all species:
Oxygen; CO2; Ammonia; Pyruvate; Acetyl-CoA; L-Glutamate; 2-Oxoglutarate; Hydrogen peroxide; Acetate; Oxaloacetate; Glycine; Succinate; Glyoxylate; Formate; L-Glutamine; L-Serine; Succinyl-CoA; Propanoyl-CoA; Glycerone phosphate; Butanoyl-CoA; (S)-Malate; Citrate; Glycolate; Hydroxypyruvate; 3-Phospho-D-glycerate; Oxalate; D-Glycerate; Glycolaldehyde; Isocitrate; Oxalyl-CoA; Acetoacetyl-CoA; cis-Aconitate; meso-Tartaric acid; 2-Phospho-D-glycerate; (S)-Methylmalonyl-CoA; Formyl-CoA; Crotonoyl-CoA; Pentanoyl-CoA; (R,R)-Tartaric acid; Dihydroxyfumarate; 2-Phosphoglycolate; 4-Hydroxy-2-oxoglutarate; 2-Hydroxy-3-oxopropanoate; D-Ribulose 1,5-bisphosphate; (R)-Methylmalonyl-CoA; Ethylene glycol; Mesaconate; 3-Ethylmalate; 3-Oxalomalate; 3-Propylmalate; Formyl phosphate; 2-Hydroxy-3-oxoadipate; 2-Hydroxy-3-oxosuccinate; trans-2,3-Epoxysuccinate; (R)-3-Hydroxybutanoyl-CoA; L-threo-3-Methylaspartate; L-Malyl-CoA; L-erythro-3-Methylmalyl-CoA; 2-Methylfumaryl-CoA; N-Formylderivatives; (2S)-Ethylmalonyl-CoA; (2S)-Methylsuccinyl-CoA; (2R)-Ethylmalonyl-CoA; D-Ribulose 1-phosphate

Modules complete in this genome:
  Glycine cleavage system (M00621)

Related pathways:
  Glycolysis / Gluconeogenesis; Citrate cycle (TCA cycle); Pentose phosphate pathway; Ascorbate and aldarate metabolism; Fatty acid degradation; Purine metabolism; Alanine, aspartate and glutamate metabolism; Glycine, serine and threonine metabolism; Pyruvate metabolism; Carbon fixation by Calvin cycle; Vitamin B6 metabolism; Nitrogen metabolism
